# Protein biosynthesis > translation initiation > Pre-Initiation Complex (PIC) module > eIF2 Met-tRNA binding factor activity > eIF2B GDP recycling complex

Organism: Beta vulgaris subsp. vulgaris
Source: MapMan bin assignment (MapMan store resource 534)

Protein biosynthesis > translation initiation > Pre-Initiation Complex (PIC) module > eIF2 Met-tRNA binding factor activity > eIF2B GDP recycling complex > component eIF2B-alpha (1):
bv7_169220_jhft

Protein biosynthesis > translation initiation > Pre-Initiation Complex (PIC) module > eIF2 Met-tRNA binding factor activity > eIF2B GDP recycling complex > component eIF2B-beta (1):
bv_008390_rstm

Protein biosynthesis > translation initiation > Pre-Initiation Complex (PIC) module > eIF2 Met-tRNA binding factor activity > eIF2B GDP recycling complex > component eIF2B-gamma (1):
bv4_074130_qpwo

Protein biosynthesis > translation initiation > Pre-Initiation Complex (PIC) module > eIF2 Met-tRNA binding factor activity > eIF2B GDP recycling complex > component eIF2B-delta (2):
bv1_000820_xiej bv2_026360_thut

Protein biosynthesis > translation initiation > Pre-Initiation Complex (PIC) module > eIF2 Met-tRNA binding factor activity > eIF2B GDP recycling complex > component eIF2B-epsilon (1):
bv4_075290_aqxn

Identifier: 17.3.1.2.4
Parent bin: Protein biosynthesis > translation initiation > Pre-Initiation Complex (PIC) module > eIF2 Met-tRNA binding factor activity
Child terms with annotated genes: Protein biosynthesis > translation initiation > Pre-Initiation Complex (PIC) module > eIF2 Met-tRNA binding factor activity > eIF2B GDP recycling complex > component eIF2B-alpha (1); Protein biosynthesis > translation initiation > Pre-Initiation Complex (PIC) module > eIF2 Met-tRNA binding factor activity > eIF2B GDP recycling complex > component eIF2B-beta (1); Protein biosynthesis > translation initiation > Pre-Initiation Complex (PIC) module > eIF2 Met-tRNA binding factor activity > eIF2B GDP recycling complex > component eIF2B-gamma (1); Protein biosynthesis > translation initiation > Pre-Initiation Complex (PIC) module > eIF2 Met-tRNA binding factor activity > eIF2B GDP recycling complex > component eIF2B-delta (2); Protein biosynthesis > translation initiation > Pre-Initiation Complex (PIC) module > eIF2 Met-tRNA binding factor activity > eIF2B GDP recycling complex > component eIF2B-epsilon (1)
